Flagellar assembly - Massilia antarctica
KEGG pathway manc02040
Organism: Massilia antarctica (Prokaryotes > Bacteria > Betaproteobacteria > Massilia)
The steps and any description are KEGG's general ones. This genome's genes are matched to them by orthology.
Class: Cellular Processes > Cell motility

[Genes]
- fliE (IV454_00710): flagellar hook-basal body complex protein FliE [K02408]
- IV454_15045: flagellar hook-basal body complex protein FliE [K02408]
- fliE (IV454_23920): flagellar hook-basal body complex protein FliE [K02408]
- fliF (IV454_00715): flagellar M-ring protein FliF [K02409]
- fliF (IV454_15040): flagellar M-ring protein FliF [K02409]
- fliF (IV454_23925): flagellar M-ring protein FliF [K02409]
- fliG (IV454_00720): flagellar motor switch protein FliG [K02410]
- IV454_15035: flagellar motor switch protein FliG [K02410]
- IV454_00725: flagellar assembly protein FliH [K02411]
- IV454_15030: flagellar assembly protein H [K02411]
- IV454_23935: hypothetical protein [K02411]
- fliI (IV454_00730): flagellar protein export ATPase FliI [K02412; EC 7.4.2.8]
- fliI (IV454_15025): flagellar protein export ATPase FliI [K02412; EC 7.4.2.8]
- IV454_23940: FliI/YscN family ATPase [K02412; EC 7.4.2.8]
- fliJ (IV454_00735): flagellar export protein FliJ [K02413]
- IV454_00740: flagellar hook-length control protein FliK [K02414]
- IV454_15000: flagellar hook-length control protein FliK [K02414]
- fliL (IV454_00745): flagellar basal body-associated protein FliL [K02415]
- IV454_14995: flagellar basal body-associated FliL family protein [K02415]
- fliM (IV454_00750): flagellar motor switch protein FliM [K02416]
- IV454_15050: hypothetical protein [K02416]
- fliN (IV454_00755): flagellar motor switch protein FliN [K02417]
- IV454_15055: FliM/FliN family flagellar motor switch protein [K02417]
- IV454_23970: FliM/FliN family flagellar motor switch protein [K02417]
- fliO (IV454_00760): flagellar biosynthetic protein FliO [K02418]
- IV454_23975: flagellar biosynthetic protein FliO [K02418]
- fliP (IV454_00765): flagellar type III secretion system pore protein FliP [K02419]
- fliP (IV454_15060): flagellar type III secretion system pore protein FliP [K02419]
- fliP (IV454_23980): flagellar type III secretion system pore protein FliP [K02419]
- fliQ (IV454_00770): flagellar biosynthesis protein FliQ [K02420]
- IV454_15065: flagellar biosynthetic protein FliQ [K02420]
- fliQ (IV454_23865): flagellar biosynthesis protein FliQ [K02420]
- fliR (IV454_00775): flagellar biosynthetic protein FliR [K02421]
- fliR (IV454_15070): flagellar biosynthetic protein FliR [K02421]
- IV454_23870: flagellar biosynthetic protein FliR [K02421]
- flhA (IV454_00965): flagellar biosynthesis protein FlhA [K02400]
- IV454_15080: flagellar biosynthesis protein FlhA [K02400]
- flhA (IV454_23880): flagellar biosynthesis protein FlhA [K02400]
- flhB (IV454_00970): flagellar type III secretion system protein FlhB [K02401]
- flhB (IV454_15075): flagellar type III secretion system protein FlhB [K02401]
- IV454_23875: EscU/YscU/HrcU family type III secretion system export apparatus switch protein [K02401]
- flgA (IV454_00895): flagellar basal body P-ring formation protein FlgA [K02386]
- flgA (IV454_14960): flagellar basal body P-ring formation protein FlgA [K02386]
- flgA (IV454_23895): flagellar basal body P-ring formation protein FlgA [K02386]
- flgB (IV454_00890): flagellar basal body rod protein FlgB [K02387]
- flgB (IV454_14955): flagellar basal body rod protein FlgB [K02387]
- flgB (IV454_23910): flagellar basal body rod protein FlgB [K02387]
- flgC (IV454_00885): flagellar basal body rod protein FlgC [K02388]
- flgC (IV454_14950): flagellar basal body rod protein FlgC [K02388]
- flgC (IV454_23915): flagellar basal body rod protein FlgC [K02388]
- IV454_00880: flagellar hook assembly protein FlgD [K02389]
- IV454_14945: flagellar basal body rod modification protein [K02389]
- IV454_23955: flagellar hook capping protein [K02389]
- IV454_00875: flagellar hook protein FlgE [K02390]
- IV454_14940: flagellar hook-basal body complex protein [K02390]
- flgF (IV454_23960): flagellar basal-body rod protein FlgF [K02390]
- flgF (IV454_00870): flagellar basal-body rod protein FlgF [K02391]
- IV454_14935: flagellar basal body rod protein FlgF [K02391]
- IV454_23885: flagellar hook basal-body protein [K02391]
- flgG (IV454_00865): flagellar basal-body rod protein FlgG [K02392]
- flgG (IV454_14930): flagellar basal-body rod protein FlgG [K02392]
- flgG (IV454_23890): flagellar basal-body rod protein FlgG [K02392]
- IV454_00860: flagellar basal body L-ring protein FlgH [K02393]
- flgH (IV454_14925): flagellar basal body L-ring protein FlgH [K02393]
- IV454_23900: flagellar basal body L-ring protein FlgH [K02393]
- IV454_00855: flagellar basal body P-ring protein FlgI [K02394]
- IV454_14920: flagellar basal body P-ring protein FlgI [K02394]
- IV454_23905: flagellar basal body P-ring protein FlgI [K02394]
- flgJ (IV454_00850): flagellar assembly peptidoglycan hydrolase FlgJ [K02395]
- IV454_14915: rod-binding protein [K02395]
- IV454_14965: glucosaminidase domain-containing protein [K02395]
- flgK (IV454_00845): flagellar hook-associated protein FlgK [K02396]
- flgK (IV454_14910): flagellar hook-associated protein FlgK [K02396]
- flgL (IV454_00840): flagellar hook-associated protein FlgL [K02397]
- flgL (IV454_14905): flagellar hook-associated protein FlgL [K02397]
- IV454_00625: flagellin [K02406]
- IV454_00630: flagellin [K02406]
- IV454_00635: flagellin [K02406]
- IV454_15090: Lateral flagellin [K02406]
- IV454_15095: Lateral flagellin [K02406]
- IV454_15100: Lateral flagellin [K02406]
- IV454_15105: Lateral flagellin [K02406]
- fliD (IV454_00645): flagellar filament capping protein FliD [K02407]
- fliD (IV454_15015): flagellar filament capping protein FliD [K02407]
- fliD (IV454_28150): flagellar filament capping protein FliD [K02407]
- fliS (IV454_00650): flagellar export chaperone FliS [K02422]
- fliS (IV454_15010): flagellar export chaperone FliS [K02422]
- IV454_00655: flagellar protein FliT [K02423]
- IV454_16060: flagellar protein FliT [K02423]
- IV454_00935: flagellar motor protein [K02556]
- motA (IV454_14985): flagellar motor stator protein MotA [K02556]
- motA (IV454_17980): flagellar motor stator protein MotA [K02556]
- motD (IV454_00930): flagellar motor protein MotD [K02557]
- IV454_14980: OmpA family protein [K02557]
- motB (IV454_17985): flagellar motor protein MotB [K02557]
- flgM (IV454_00900): flagellar biosynthesis anti-sigma factor FlgM [K02398]
- flgM (IV454_14975): flagellar biosynthesis anti-sigma factor FlgM [K02398]
- IV454_00905: flagellar protein FlgN [K02399]
- flgN (IV454_14970): flagellar export chaperone FlgN [K02399]
- IV454_27385: transporter substrate-binding domain-containing protein [K02424]
- rpoD (IV454_02620): RNA polymerase sigma factor RpoD [K03086]
- rpoD (IV454_28945): RNA polymerase sigma factor RpoD [K03086]
- flhD (IV454_17965): flagellar transcriptional regulator FlhD [K02403]
- flhC (IV454_17970): flagellar transcriptional regulator FlhC [K02402]
- IV454_00940: RNA polymerase sigma factor FliA [K02405]
- IV454_14990: FliA/WhiG family RNA polymerase sigma factor [K02405]
- IV454_23985: sigma-70 family RNA polymerase sigma factor [K02405]
